A KEGG organism pathway
Organism: Burkholderia ambifaria AMMD (Prokaryotes > Bacteria > Betaproteobacteria > Burkholderia)
The steps and any description are KEGG's general ones. This genome's genes are matched to them by orthology.

Genes:
Bamb_3080: 5-formyltetrahydrofolate cyclo-ligase [K01934; EC 6.3.3.2]
Bamb_0958: dihydrofolate reductase [K00287; EC 1.5.1.3]
Bamb_0683: serine hydroxymethyltransferase [K00600; EC 2.1.2.1]
Bamb_4497: serine hydroxymethyltransferase [K00600; EC 2.1.2.1]
Bamb_5200: serine hydroxymethyltransferase [K00600; EC 2.1.2.1]
Bamb_5759: serine hydroxymethyltransferase [K00600; EC 2.1.2.1]
Bamb_0961: thymidylate synthase [K00560; EC 2.1.1.45]
Bamb_2965: methionine synthase (B12-dependent) [K00548; EC 2.1.1.13]
Bamb_2966: methionine synthase (B12-dependent) [K00548; EC 2.1.1.13]

This pathway is Folate transport and metabolism - Burkholderia ambifaria AMMD.
KEGG pathway bam04981
Class: Organismal Systems > Digestive system
